Organism: Acidipila rosea. Proteins placed by automatic annotation (unreviewed entries).

Member: ribonucleoside-diphosphate reductase (EC 1.17.4.1). Genes: C7378_0701 (A0A4R1LDT9), C7378_0702 (A0A4V2PVT9)
  a 2'-deoxyribonucleoside 5'-diphosphate + [thioredoxin]-disulfide + H2O = a ribonucleoside 5'-diphosphate + [thioredoxin]-dithiol [RHEA:23252]

Pathway: DNA replication (genetic information processing) in Acidipila rosea.
